cytokinins degradation

Organism: Physcomitrella patens
Source: MossCyc enzyme list, placed on PMN pathways by enzyme name (computationally predicted pathway/genome database)

Identifier: PWY-2841
Synonyms: Cytokinins oxidation
Pathway class: Cytokinin Degradation; Metabolic Clusters
Evidence in the reference record: author statement, experimental
References: PMID 11154345, 12721786

Summary (from the reference record of this pathway):
Cytokinins, which are N6-substituted purine derivatives, are a class of plant hormones that plays important physiological roles in plants, from promotion of cell division, to release of lateral buds from apical dominance or delay of senescence. Cytokinin homeostasis is regulated by the rate of biosynthesis, import, conjugation (mainly in the form of glycosides) and degradation. Cytokinins are irreversibly degraded by cytokinin oxidases which catalyse cleavage of the N6-isopentenyl-side chain resulting in formation of adenine-type compounds. Cytokinins isopentenyladenine, zeatins and their ribosides are cleaved in a single enzymatic step by oxidative side chain cleavage. This activity has been recorded in many plants and is thought to plant a key role in controlling cytokinin levels in plants.

Reactions in order:
1. trans-zeatin riboside + H2O + FAD + H+ => adenosine + 3-methyl-4-trans-hydroxy-2-butenal + FADH2 (EC 1.5.99; RXN-4681)
   no enzyme is linked to this step in the database
2. cis-zeatin + H2O + FAD + H+ => 3-methyl-4-cis-hydroxy-2-butenal + adenine + FADH2 (EC 1.5.99; RXN-4662)
   no enzyme is linked to this step in the database
3. trans-zeatin + H2O + FAD + H+ => adenine + 3-methyl-4-trans-hydroxy-2-butenal + FADH2 (EC 1.5.99; RXN-4661)
   no enzyme is linked to this step in the database
4. isopentenyl adenosine + H2O + FAD + H+ => adenosine + 3-methylbut-2-enal + FADH2 (EC 1.5.99; RXN-4641)
   no enzyme is linked to this step in the database
5. N6-dimethylallyladenine + FAD + H2O + H+ => 3-methylbut-2-enal + adenine + FADH2 (EC 1.5.99; RXN-4621)
   enzyme: isopentenyladenine:FAD oxidoreductase, encoded by Pp3c20_2380, Pp3c23_17360, Pp3c8_18580

Genes (3): Pp3c20_2380, Pp3c23_17360, Pp3c8_18580
